Gut microbiome atlas model msp_1640, a genome-scale metabolic model of unclassified Bacteroidales [Alistipes] sp. CAG:831 (metagenomic species pangenome msp_1640): subsystems with one or two reactions
The model file names no subsystems; reactions are grouped by the subsystem or pathway that their identifiers have in BiGG, VMH, KEGG or MetaCyc, so a group may be only a fragment of its pathway.

Tropane, piperidine and pyridine alkaloid biosynthesis
1. Putrescine:putrescine 4-aminobutyltransferase (ammonia-forming) (rxn00015), EC 2.5.1.44
   2 Putrescine ⇌ NH3 + Homospermidine  (cytosol)

Vitamin B6 metabolism
1. ATP:pyridoxal 5'-phosphotransferase (rxn00124), EC 2.7.1.35
   ATP + Pyridoxal → ADP + Pyridoxal phosphate  (cytosol)
2. O-Phospho-4-hydroxy-L-threonine:2-oxoglutarate aminotransferase (rxn03445), EC 2.6.1.52
   2-Oxoglutarate + 4-(Phosphonooxy)-threonine ⇌ L-Glutamate + 2-Oxo-3-hydroxy-4-phosphobutanoate  (cytosol)

Pyruvate metabolism
1. Acetyl-CoA hydrolase (rxn00170), EC 3.1.2.1
   H2O + Acetyl-CoA → CoA + Acetate + H+  (cytosol)
2. (R)-S-Lactoylglutathione methylglyoxal-lyase (isomerizing) (rxn01834), EC 4.4.1.5
   (R)-S-Lactoylglutathione → GSH + 2-Oxopropanal  (cytosol)

superoxide radicals degradation
1. Superoxide:superoxide oxidoreductase (rxn00206), EC 1.15.1.1
   2 O2- → O2 + H2O2  (cytosol)

Pentose and glucuronate interconversions
1. UDPglucose:NAD+ oxidoreductase (rxn00211), EC 1.1.1.22
   H2O + 2 NAD + UDP-glucose → 2 NADH + 3 H+ + UDPglucuronate  (cytosol)

glucose and glucose-1-phosphate degradation
1. D-Glucose-1-phosphate phosphohydrolase (rxn00221), EC 3.1.3.10
   H2O + Glucose-1-phosphate → Phosphate + D-Glucose + H+  (cytosol)

D-Alanine metabolism
1. L-Alanine racemase (rxn00283), EC 5.1.1.1
   L-Alanine ⇌ D-Alanine  (cytosol)
2. D-AlanineD-Alanine ligase (ADP-forming) (rxn00851), EC 6.3.2.4
   ATP + 2 D-Alanine → ADP + Phosphate + H+ + Ala-Ala  (cytosol)

S-methyl-5-thio-alpha-D-ribose 1-phosphate degradation II
1. O-Acetyl-L-homoserine acetate-lyase (adding methanethiol) (rxn00453), EC 2.5.1.49, 4.2.99.10
   MTTL + O-Acetyl-L-homoserine → Acetate + L-Methionine + H+  (cytosol)

beta-Alanine metabolism
1. Propanoyl-CoA:(acceptor) 2,3-oxidoreductase (rxn00673), EC 1.3.99.3
   Acrylyl-CoA + FADH2 → FAD + Propionyl-CoA  (cytosol)

Carbon fixation in photosynthetic organisms
1. D-Fructose 6-phosphate:D-glyceraldehyde-3-phosphate glycolaldehyde (rxn00785), EC 2.2.1.1
   D-fructose-6-phosphate + Glyceraldehyde3-phosphate ⇌ D-Xylulose5-phosphate + D-Erythrose4-phosphate  (cytosol)
2. Sedoheptulose 1,7-bisphosphate D-glyceraldehyde-3-phosphate-lyase (rxn01334), EC 4.1.2.13
   Sedoheptulose 1,7-bisphosphate ⇌ Glycerone-phosphate + D-Erythrose4-phosphate  (cytosol)

Toluene degradation
1. 4-hydroxybenzaldehyde:NAD+ oxidoreductase (rxn00957), EC 1.2.1.28, 1.2.1.64, 1.2.1.67
   H2O + NAD + p-Hydroxybenzaldehyde → NADH + 2 H+ + 4-Hydroxybenzoate  (cytosol)

Synthesis and degradation of ketone bodies
1. (S)-3-Hydroxy-3-methylglutaryl-CoA acetoacetate-lyase (rxn00991), EC 4.1.3.4
   HMG-CoA ⇌ Acetyl-CoA + Acetoacetate  (cytosol)

sedoheptulose bisphosphate bypass
1. ATP:Sedoheptulose 7-phosphate 1-phosphotransferase (rxn01343), EC 2.7.1.11
   ATP + Sedoheptulose7-phosphate → ADP + Sedoheptulose 1,7-bisphosphate  (cytosol)

homospermidine biosynthesis
1. Spermidine:putrescine 4-aminobutyltransferase (rxn01405), EC 2.5.1.45, 2.5.1.44
   Putrescine + Spermidine ⇌ 1,3-Propanediamine + Homospermidine  (cytosol)

L-lysine biosynthesis I
1. L-Aspartate-4-semialdehyde hydro-lyase (adding pyruvate and (rxn01644), EC 4.2.1.52
   Pyruvate + L-Aspartate4-semialdehyde → 2 H2O + H+ + Dihydrodipicolinate  (cytosol)

Biotin metabolism
1. 7,8-Diaminononanoate:carbon-dioxide cyclo-ligase (rxn02277), EC 6.3.3.3
   ATP + CO2 + 7-8-Diaminononanoate → ADP + Phosphate + 3 H+ + Dethiobiotin  (cytosol)
2. S-Adenosyl-L-methionine:8-amino-7-oxononanoate aminotransferase (rxn02312), EC 2.6.1.62
   7-8-Diaminononanoate + S-Adenosyl-4-methylthio-2-oxobutanoate → S-Adenosyl-L-methionine + 8-Amino-7-oxononanoate  (cytosol)

Folate biosynthesis
1. 2-Amino-4-hydroxy-6-(D-erythro-1,2,3-trihydroxypropyl)-7,8- (rxn02504), EC 4.1.2.25
   Dihydroneopterin ⇌ Glycolaldehyde + 6-hydroxymethyl dihydropterin  (cytosol)
2. ATP:2-amino-4-hydroxy-6-hydroxymethyl-7,8-dihydropteridine (rxn02503), EC 2.7.6.3
   ATP + 6-hydroxymethyl dihydropterin → AMP + 2-Amino-4-hydroxy-6-hydroxymethyl-7-8-dihydropteridinediphosphate  (cytosol)

superpathway of seleno-compound metabolism
1. O3-Acetyl-L-serine acetate-lyase (adding hydrogen sulfide) (rxn02571), EC 2.5.1.47
   O-Acetyl-L-serine + Selenide ⇌ Acetate + H+ + Selenocysteine  (cytosol)

D-Arginine and D-ornithine metabolism
1. D-threo-2,4-diaminopentanoate:NADP+ oxidoreductase(phosphorylating) (rxn02931), EC 1.2.1.12, 1.4.1.12
   H2O + NADP + 2,4-Diaminopentanoate ⇌ NADPH + NH3 + H+ + 2-Amino-4-oxopentanoate  (cytosol)

Tyrosine metabolism
1. 5-carboxymethyl-2-hydroxymuconic-semialdehyde:NAD+ oxidoreductase (rxn03055), EC 1.2.1.45, 1.2.1.60
   H2O + NAD + 5-Carboxymethyl-2-hydroxymuconic semialdehyde → NADH + 2 H+ + 5-Carboxymethyl-2-hydroxymuconate  (cytosol)
2. 5-Carboxymethyl-2-hydroxymuconic-semialdehyde:NADP+ oxidoreductase (rxn03056), EC 1.2.1.45
   H2O + NADP + 5-Carboxymethyl-2-hydroxymuconic semialdehyde → NADPH + 2 H+ + 5-Carboxymethyl-2-hydroxymuconate  (cytosol)

lactose degradation II
1. 3-Ketolactose galactohydrolase (rxn03273), EC 3.2.1.23
   H2O + 3-Ketolactose → beta-D-Glucose + 3-Keto-beta-D-galactose  (cytosol)

Selenocompound metabolism
1. Selenocystathionine L-homocysteine-lyase (deaminating) (rxn03379), EC 4.4.1.8
   H2O + Selenocystathionine → NH3 + Pyruvate + Selenohomocysteine  (cytosol)

Butirosin and neomycin biosynthesis
1. FMNH2:NAD+ oxidoreductase (rxn03974), EC 1.5.1.29
   NADH + FMN + H+ → NAD + FMNH2  (cytosol)
2. FMNH2:NADP+ oxidoreductase (rxn03975), EC 1.5.1.29
   NADPH + FMN + H+ → NADP + FMNH2  (cytosol)

Biosynthesis of ansamycins
1. sedoheptulose-7-phosphate:D-glyceraldehyde-3-phosphate (rxn04443), EC 2.2.1.1
   ribose-5-phosphate + Aminofructose 6-phosphate → Sedoheptulose7-phosphate + Iminoerythrose 4-phosphate  (cytosol)

Caprolactam degradation
1. dicarboxylate acyl-coa dehydrogenase (c6:0) (rxn04752), EC 1.3.99.-
   FADH2 + 5-Carboxy-2-pentenoyl-CoA → FAD + Adipyl-CoA  (cytosol)

adenosylcobalamin biosynthesis II (aerobic)
1. S-adenosyl-L-methionine:precorrin-1 C-methyltransferase (rxn05006), EC 2.1.1.107
   S-Adenosyl-homocysteine + H+ + Precorrin 2 → S-Adenosyl-L-methionine + Precorrin 1  (cytosol)
2. S-adenosyl-L-methionine:uroporphyrinogen-III C-methyltransferase (rxn05005), EC 2.1.1.107
   S-Adenosyl-homocysteine + H+ + Precorrin 1 → S-Adenosyl-L-methionine + UroporphyrinogenIII  (cytosol)

long-chain fatty acid activation
1. fatty-acid--CoA ligase (tetradecanoate) (rxn05736), EC 6.2.1.3
   ATP + CoA + H+ + Myristic acid → PPi + AMP + Myristoyl-CoA  (cytosol)

N-Glycan biosynthesis
1. GDPmannose:dolichyl-phosphate O-beta-D-mannosyltransferase (rxn05918), EC 2.4.1.83
   GDP-mannose + Dolichyl phosphate ⇌ GDP + Dolichyl phosphate D-mannose  (cytosol)

Ether lipid metabolism
1. Acetyl-CoA:1-alkyl-sn-glycero-3-phosphate 2-O-acetyltransferase (rxn06664), EC 2.3.1.51
   Acyl-CoA + 1-Alkyl-sn-glycero-3-phosphate → CoA + 2-Acyl-1-alkyl-sn-glycero-3-phosphate  (cytosol)

Glycosphingolipid biosynthesis - ganglio series
1. N-Acetyl-D-galactosaminyl-(N-acetylneuraminyl)-D-galactosyl-D- (rxn06737), EC 3.2.1.52
   H2O + GM2 → N-Acetyl-D-chondrosamine + GM3  (cytosol)

Penicillin and cephalosporin biosynthesis
1. Penicillin hydrolase (rxn07099), EC 3.5.2.6
   H2O + Penam → H+ + Penicilloic acid  (cytosol)

UREA CYCLE
1. rxn07456, EC 6.3.5.5
   2 ATP + NH3 + H2CO3 → 2 ADP + Phosphate + H+ + Carbamoylphosphate  (cytosol)

Ascorbate and aldarate metabolism
1. rxn07489, EC 3.1.3.-
   H2O + L-Galactose 1-phosphate → Phosphate + H+ + L-Galactose  (cytosol)

Biosynthesis of unsaturated fatty acids
1. rxn07573, EC 1.1.1.-
   NADPH + H+ + 3-Oxostearoyl-CoA → NADP + 3-Hydroxystearoyl-CoA  (cytosol)

Lipoic acid metabolism
1. ATP:lipoate adenylyltransferase (rxn07584), EC 2.7.7.63
   ATP + H+ + Lipoate ⇌ PPi + Lipoyl-AMP  (cytosol)
2. rxn07585, EC 2.7.7.63
   Lipoyl-AMP + Apoprotein → AMP + H+ + Protein N6-(lipoyl)lysine  (cytosol)

superpathway of fatty acid biosynthesis II (plant)
1. enoyl-[acyl-carrier-protein] reductase (NADH) (n-C16:0) (rxn08392), EC 1.3.1.9
   NADH + H+ + (2E)-Hexadecenoyl-[acp] → NAD + Palmitoyl-ACP  (cytosol)

superpathway of branched chain amino acid biosynthesis
1. ketol-acid reductoisomerase (2-Acetolactate) (rxn08764), EC 1.1.1.86
   NADPH + H+ + 2-Aceto-2-hydroxybutanoate → NADP + 2,3-Dihydroxy-3-methylvalerate  (cytosol)

superpathway of phospholipid biosynthesis I (bacteria)
1. stearoyl-glycerol-3-phosphate O-acyltransferase (rxn10204), EC 2.3.1.15
   Glycerol-3-phosphate + strcoa → CoA + 1-octadecanoyl-sn-glycerol 3-phosphate  (cytosol)

Retinol metabolism
1. retinol: NADP+ oxidoreductase (rxn11890), EC 1.1.1.-, 1.1.1.300
   NADPH + H+ + Retinal → NADP + Retinol  (cytosol)

ketogluconate metabolism
1. 2-dehydro-L-idonate:NADP+ 5-oxidoreductase (rxn14063), EC 1.1.1.274
   NADP + L-Sorbosonate ⇌ NADPH + H+ + 2,5-diketo-D-gluconate  (cytosol)

ATP biosynthesis
1. ATP synthase (four protons for one ATP) (periplasm) (rxn08173), EC 3.6.3.14, 7.1.2.2
   ADP [cytosol] + Phosphate [cytosol] + 4 H+ [extracellularC] → H2O [cytosol] + ATP [cytosol] + 3 H+ [cytosol]

L-leucine degradation I
1. 4-Methyl-2-oxopentanoate:NAD+ oxidoreductase (rxn01207_1), EC 1.2.1.25
   ADP + Phosphate + Isovaleryl-CoA → ATP + CoA + Isovaleric acid  (cytosol)